L-proline degradation into L-glutamate in Rhodophyticola porphyridii

Class: Amino-acid degradation. Proteins placed by automatic annotation (unreviewed entries).

Sub-pathway: L-glutamate from L-proline
Step 2 of 2: L-glutamate gamma-semialdehyde dehydrogenase (EC 1.2.1.88); proline dehydrogenase (EC 1.5.5.2). Genes: putA (D9R08_10760, A0A3L9Y6J2)
  L-glutamate 5-semialdehyde + NAD(+) + H2O = L-glutamate + NADH + 2 H(+) [RHEA:30235]
  L-proline + a quinone = (S)-1-pyrroline-5-carboxylate + a quinol + H(+) [RHEA:23784]
